Cell cycle

Organism: Dioscorea rotundata
Source: Plant Reactome R-DRO-9640670; GO: cell cycle (GO:0007049)

Inferred computationally, by protein orthology, from the curated rice pathway; names of forms and residue numbers follow that pathway's proteins.

Part of: Cellular processes
Child pathways:
- Mitosis

Genes (sub-pathways included) (45): DRNTG_03882, DRNTG_11650, LOC120249756, LOC120250340, LOC120252753, LOC120252834, LOC120252995, LOC120255907, LOC120256832, LOC120257412, LOC120257494, LOC120258113, LOC120258541, LOC120259332, LOC120259767, LOC120259935, LOC120261479, LOC120261710, LOC120262274, LOC120262515, LOC120262886, LOC120262958, LOC120263413, LOC120263517, LOC120265572, LOC120267451, LOC120269944, LOC120270990, LOC120272416, LOC120273952, LOC120275595, LOC120275693, LOC120275842, LOC120276393, LOC120276534, LOC120276708, LOC120280178, LOC120281001, LOC120282476, LOC120282694, LOC120283523, LOC120283694, LOC120283873, LOC120283897, LOC120283941